One subsystem of Vibrio-natriegens-ATCC_14048-M9 (27410/27410-2020-group-project-group-7_vibrio-natriegens), a genome-scale metabolic model of Vibrio natriegens NBRC 15636 = ATCC 14048 = DSM 759: 170 reactions and 175 genes.
The model file names no subsystems; reactions are grouped by the subsystem or pathway that their identifiers have in BiGG, VMH, KEGG or MetaCyc, so a group may be only a fragment of its pathway.

- Chorismate + L-Glutamine -> 4-amino-4-deoxychorismate + L-Glutamate in the cytosol. 4-amino-4-deoxychorismate synthase (EC 2.6.1.85), encoded by WP_014233193.1 or WP_020335521.1 or (WP_014233193.1 and WP_020335521.1).
- 4-amino-4-deoxychorismate -> 4-Aminobenzoate + H+ + Pyruvate in the cytosol. 4-aminobenzoate synthase (EC 4.1.3.38), encoded by WP_020335636.1 or WP_024372812.1.
- 4-Aminobenzoate + 6-hydroxymethyl-dihydropterin pyrophosphate -> Dihydropteroate + Diphosphate in the cytosol. Dihydropteroate synthase (EC 2.5.1.15), encoded by WP_020333908.1.
- ATP + Dihydropteroate + L-Glutamate -> ADP + 7,8-Dihydrofolate + H+ + Phosphate in the cytosol. Dihydrofolate synthase (EC 6.3.2.17), encoded by WP_020334565.1.
- 7,8-Dihydrofolate + H+ + NADPH <-> NADP+ + 5,6,7,8-Tetrahydrofolate in the cytosol. Dihydrofolate reductase (EC 1.5.1.3), encoded by WP_014230714.1.
- Glyceraldehyde 3-phosphate + H+ + Pyruvate -> CO2 + 1-deoxy-D-xylulose 5-phosphate in the cytosol. 1-deoxy-D-xylulose 5-phosphate synthase (EC 2.2.1.7), encoded by WP_014231016.1.
- 1-deoxy-D-xylulose 5-phosphate + H+ + NADPH -> 2-C-methyl-D-erythritol 4-phosphate + NADP+ in the cytosol. 1-deoxy-D-xylulose reductoisomerase (EC 1.1.1.267), encoded by WP_020335145.1.
- 2-C-methyl-D-erythritol 4-phosphate + CTP + H+ -> 4-(cytidine 5'-diphospho)-2-C-methyl-D-erythritol + Diphosphate in the cytosol. 2-C-methyl-D-erythritol 4-phosphate cytidylyltransferase (EC 2.7.7.60), encoded by WP_020333970.1.
- 4-(cytidine 5'-diphospho)-2-C-methyl-D-erythritol + ATP -> 2-phospho-4-(cytidine 5'-diphospho)-2-C-methyl-D-erythritol + ADP + H+ in the cytosol. 4-(cytidine 5'-diphospho)-2-C-methyl-D-erythritol kinase (EC 2.7.1.148), encoded by WP_020333321.1.
- 2-phospho-4-(cytidine 5'-diphospho)-2-C-methyl-D-erythritol -> 2-C-methyl-D-erythritol 2,4-cyclodiphosphate + CMP in the cytosol. 2-C-methyl-D-erythritol 2,4-cyclodiphosphate synthase (EC 4.6.1.12), encoded by WP_014232982.1.
- 2-C-methyl-D-erythritol 2,4-cyclodiphosphate + NADH -> 1-hydroxy-2-methyl-2-(E)-butenyl 4-diphosphate + H2O + NAD+ in the cytosol. 2C-methyl-D-erythritol 2,4 cyclodiphosphate dehydratase, encoded by WP_014230940.1 or WP_014233608.1.
- H+ + 1-hydroxy-2-methyl-2-(E)-butenyl 4-diphosphate + NADH -> Dimethylallyl diphosphate + H2O + NAD+ in the cytosol. 1-hydroxy-2-methyl-2-(E)-butenyl 4-diphosphate reductase (dmpp) (EC 1.17.1.2), encoded by WP_014232467.1 or WP_020335931.1.
- Dimethylallyl diphosphate + Isopentenyl diphosphate -> Geranyl diphosphate + Diphosphate in the cytosol. Dimethylallyltranstransferase (EC 2.5.1.1), encoded by WP_014231017.1.
- Geranyl diphosphate + Isopentenyl diphosphate -> Farnesyl diphosphate + Diphosphate in the cytosol. Geranyltranstransferase (EC 2.5.1.10), encoded by WP_014231017.1.
- Farnesyl diphosphate + H2O + Protoheme -> Heme O + Diphosphate in the cytosol. Heme O synthase (EC 2.5.1.-), encoded by WP_014234638.1 or WP_020336008.1.
- Farnesyl diphosphate + 5 Isopentenyl diphosphate -> All-trans-Octaprenyl diphosphate + 5 Diphosphate in the cytosol. Octaprenyl pyrophosphate synthase (EC 2.5.1.90), encoded by WP_014230710.1.
- 1,4-Dihydroxy-2-naphthoate + All-trans-Octaprenyl diphosphate -> 2-Demethylmenaquinone 8 + CO2 + H+ + Diphosphate in the cytosol. 1,4-dihydroxy-2-naphthoate octaprenyltransferase, encoded by WP_020335798.1.
- 2-Demethylmenaquinone 8 + S-Adenosyl-L-methionine -> S-Adenosyl-L-homocysteine + H+ + Menaquinone 8 in the cytosol. S-adenosylmethione:2-demethylmenaquinone methyltransferase, encoded by WP_014230498.1 or WP_014230655.1 or WP_014235069.1.
- L-Aspartate + Menaquinone 8 -> H+ + Iminoaspartate + Menaquinol 8 in the cytosol. L-aspartate oxidase, encoded by WP_014233002.1.
- Dihydroxyacetone phosphate + Iminoaspartate -> 2 H2O + Phosphate + Quinolinate in the cytosol. Quinolinate synthase (EC 2.5.1.72), encoded by WP_020332896.1.
- 2 H+ + 5-Phospho-alpha-D-ribose 1-diphosphate + Quinolinate -> CO2 + Nicotinate D-ribonucleotide + Diphosphate in the cytosol. Nicotinate-nucleotide diphosphorylase (carboxylating) (EC 2.4.2.19), encoded by WP_020333946.1.
- 1,4-Dihydroxy-2-naphthoate + H+ + All-trans-Octaprenyl diphosphate -> 2-Demethylmenaquinol 8 + CO2 + Diphosphate in the cytosol. 1,4-dihydroxy-2-naphthoate octaprenyltransferase (EC 2.5.1.74), encoded by WP_014230700.1 or WP_020335798.1.
- 2-Demethylmenaquinol 8 + S-Adenosyl-L-methionine -> S-Adenosyl-L-homocysteine + H+ + Menaquinol 8 in the cytosol. S-adenosylmethione:2-demthylmenaquinole methyltransferase (menaquinone 8) (EC 2.1.1.163), encoded by WP_014230498.1.
- 4-Hydroxybenzoate + All-trans-Octaprenyl diphosphate -> 3-Octaprenyl-4-hydroxybenzoate + Diphosphate in the cytosol. Hydroxybenzoate octaprenyltransferase (EC 2.5.1.39), encoded by WP_020334037.1.
- 3-Octaprenyl-4-hydroxybenzoate + H+ -> 2-Octaprenylphenol + CO2 in the cytosol. Octaprenyl-hydroxybenzoate decarboxylase (EC 4.1.1.98), encoded by WP_020333380.1.
- 2-Octaprenylphenol + 0.5 O2 -> 2-Octaprenyl-6-hydroxyphenol in the cytosol. 2-Octaprenylphenol hydroxylase, encoded by WP_020336278.1.
- Farnesyl diphosphate + 8 Isopentenyl diphosphate -> 8 Diphosphate + Undecaprenyl diphosphate in the cytosol. Undecaprenyl diphosphate synthase (EC 2.5.1, 2.5.1.31, 2.5.1.), encoded by WP_014232761.1.
- Isopentenyl diphosphate <-> Dimethylallyl diphosphate in the cytosol. Isopentenyl-diphosphate D-isomerase (EC 5.3.3.2), encoded by WP_020334385.1.
- H+ + 1-hydroxy-2-methyl-2-(E)-butenyl 4-diphosphate + NADH -> H2O + Isopentenyl diphosphate + NAD+ in the cytosol. 1-hydroxy-2-methyl-2-(E)-butenyl 4-diphosphate reductase (ipdp) (EC 1.17.1.2), encoded by WP_014232467.1 or WP_020335931.1.
- 2-C-methyl-D-erythritol 2,4-cyclodiphosphate + 2 Flavodoxin reduced + H+ -> 2 Flavodoxin semi oxidized + 1-hydroxy-2-methyl-2-(E)-butenyl 4-diphosphate + H2O in the cytosol. 2C-methyl-D-erythritol 2,4 cyclodiphosphate dehydratase, encoded by (WP_014230845.1 and WP_014230940.1) or (WP_014230940.1 and WP_014231139.1).
- 1-deoxy-D-xylulose 5-phosphate + NAD+ + O-Phospho-4-hydroxy-L-threonine -> CO2 + H+ + 2 H2O + NADH + Pyridoxine 5'-phosphate + Phosphate in the cytosol. Pyridoxine 5'-phosphate synthase, encoded by WP_020335840.1 or (WP_020333976.1 and WP_020335840.1).
- O2 + Pyridoxine 5'-phosphate -> Hydrogen peroxide + Pyridoxal 5'-phosphate in the cytosol. Pyridoxine 5'-phosphate oxidase (EC 1.4.3.5), encoded by WP_014235106.1 or WP_020334188.1.
- D-Alanine + Pyridoxal 5'-phosphate -> Pyridoxamine 5'-phosphate + Pyruvate in the cytosol. D-alanine transaminase, encoded by WP_020333718.1 or WP_020334819.1 or (WP_020333718.1 and WP_020334819.1).
- H2O + O2 + Pyridoxamine 5'-phosphate -> Hydrogen peroxide + Ammonium + Pyridoxal 5'-phosphate in the cytosol. Pyridoxamine 5'-phosphate oxidase (EC 1.4.3.5), encoded by WP_014235106.1 or WP_020334188.1.
- L-Alanine + Pyridoxal 5'-phosphate -> Pyridoxamine 5'-phosphate + Pyruvate in the cytosol. Alanine transaminase, encoded by WP_020333718.1 or WP_020334819.1 or (WP_020333718.1 and WP_020334819.1).
- H2O + Pyridoxal 5'-phosphate -> Phosphate + Pyridoxal in the cytosol. Pyridoxal 5-phosphate phosphatase (EC 3.1.3.74), encoded by WP_014231921.1 or WP_020333481.1 or WP_020334055.1.
- ATP + Pyridoxal -> ADP + H+ + Pyridoxal 5'-phosphate in the cytosol. Pyridoxal kinase (EC 2.7.1.35), encoded by WP_020333481.1.
- H2O + Pyridoxine 5'-phosphate -> Phosphate + Pyridoxine in the cytosol. Pyridoxine 5-phosphate phosphatase (EC 3.1.3.74), encoded by WP_020333481.1.
- ATP + Pyridoxine -> ADP + H+ + Pyridoxine 5'-phosphate in the cytosol. Pyridoxine kinase (EC 2.7.1.35), encoded by WP_020333481.1.
- ATP + L-Cysteine + 1-deoxy-D-xylulose 5-phosphate + L-Tyrosine -> 4-Methyl-5-(2-phosphoethyl)-thiazole + L-Alanine + AMP + CO2 + H+ + H2O + Diphosphate + 4-Hydroxy-benzyl alcohol in the cytosol. Thiazole phosphate synthesis, encoded by WP_014232810.1 or WP_020333701.1 or (WP_014231378.1 and WP_014232522.1) or (WP_014230929.1 and WP_014231021.1 and WP_020333402.1 and WP_024372573.1) or (WP_014230929.1 and WP_020333402.1 and WP_024372572.1 and WP_024372573.1) or (WP_014230929.1 and WP_014231021.1 and WP_020333402.1 and WP_024372572.1 and WP_024372573.1) or (WP_014230929.1 and WP_020333402.1 and WP_020333404.1 and WP_024372572.1 and WP_024372573.1) or (WP_014231021.1 and WP_014232806.1 and WP_020333402.1 and WP_024372572.1 and WP_024372573.1) or (WP_014230929.1 and WP_014231021.1 and WP_020333402.1 and WP_020333404.1 and WP_024372572.1 and WP_024372573.1).
- 2-Methyl-4-amino-5-hydroxymethylpyrimidine diphosphate + 4-Methyl-5-(2-phosphoethyl)-thiazole + H+ -> Diphosphate + Thiamin monophosphate in the cytosol. Thiamine-phosphate diphosphorylase (EC 2.5.1.3), encoded by WP_020333406.1 or WP_020335109.1 or WP_020335114.1.
- ATP + Thiamin monophosphate -> ADP + Thiamine diphosphate in the cytosol. Thiamine-phosphate kinase (EC 2.7.4.16), encoded by WP_014231021.1 or WP_020333701.1.
- 2-Oxoglutarate + H+ + Thiamine diphosphate -> CO2 + Succinate semialdehyde-thiamin diphosphate anion in the cytosol. 2-oxoglutarate decarboxylase (EC 4.1.1.71), encoded by WP_020336152.1.
- Isochorismate + Succinate semialdehyde-thiamin diphosphate anion -> 2-Succinyl-6-hydroxy-2,4-cyclohexadiene-1-carboxylate + Pyruvate + Thiamine diphosphate in the cytosol. 2-succinyl-6-hydroxy-2,4-cyclohexadiene 1-carboxylate synthase, encoded by WP_020336152.1.
- 2-Succinyl-6-hydroxy-2,4-cyclohexadiene-1-carboxylate -> H2O + O-Succinylbenzoate in the cytosol. O-succinylbenzoate-CoA synthase (EC 4.2.1.113), encoded by WP_020336155.1.
- ATP + CoA + O-Succinylbenzoate -> AMP + Diphosphate + O-Succinylbenzoyl-CoA in the cytosol. O-succinylbenzoate-CoA ligase (EC 6.2.1.26), encoded by WP_020336156.1.
- H+ + O-Succinylbenzoyl-CoA -> 1,4-dihydroxy-2-napthoyl-CoA + H2O in the cytosol. 1,4-dihydroxy-2-napthoyl-CoA synthase, encoded by WP_020336154.1.
- 1,4-dihydroxy-2-napthoyl-CoA + H2O -> CoA + 1,4-Dihydroxy-2-naphthoate + H+ in the cytosol. 1,4-dihydroxy-2-napthoyl-CoA thioesterase, encoded by WP_014231359.1.
- O-Succinylbenzoyl-CoA -> CoA + 1,4-Dihydroxy-2-naphthoate in the cytosol. Naphthoate synthase (EC 4.1.3.36), encoded by WP_014233705.1 or WP_020336154.1.
- ATP + Dehydroglycine + 1-deoxy-D-xylulose 5-phosphate + H+ + IscS with bound sulfur + NADPH -> 4-Methyl-5-(2-phosphoethyl)-thiazole + AMP + CO2 + 2 H2O + IscS sulfur acceptor protein + NADP+ + Diphosphate in the cytosol. Thiazole phosphate synthesis, encoded by WP_020333816.1 or (WP_014230929.1 and WP_014231021.1 and WP_020333402.1) or (WP_014230929.1 and WP_020333402.1 and WP_024372572.1) or (WP_014230929.1 and WP_014231021.1 and WP_020333402.1 and WP_024372572.1) or (WP_014230929.1 and WP_020333402.1 and WP_020333404.1 and WP_024372572.1) or (WP_014230929.1 and WP_014231021.1 and WP_020333402.1 and WP_020333404.1 and WP_024372572.1).
- L-Cysteine + IscS sulfur acceptor protein -> L-Alanine + IscS with bound sulfur in the cytosol. ISC Cysteine desulfuration, encoded by WP_014230929.1 or WP_020333816.1.
- [2Fe-1S] desulfurated iron-sulfur cluster + IscS with bound sulfur + IscU scaffold protein -> 4 H+ + IscS sulfur acceptor protein + IscU with bound [2Fe-2S] cluster in the cytosol. ISC [2Fe-2S] regeneration, encoded by WP_020333815.1 or (WP_014230929.1 and WP_014230930.1) or (WP_020333815.1 and WP_020333816.1).
- FADH2 + 2 Fe2+ + 2 IscS with bound sulfur + IscU with bound [2Fe-2S] cluster -> FAD + 6 H+ + 2 IscS sulfur acceptor protein + IscU with two bound [2Fe-2S] clusters in the cytosol. ISC [2Fe-2S] Synthesis II, encoded by WP_020333815.1 or (WP_020333815.1 and WP_020333816.1) or (WP_014230929.1 and WP_014230930.1 and WP_014233338.1).
- FADH2 + 2 H+ + IscU with two bound [2Fe-2S] clusters -> FAD + IscU with bound [4Fe-4S] cluster in the cytosol. ISC [4Fe-4S] Reduction, encoded by WP_014230930.1 or WP_020333815.1 or (WP_020333815.1 and WP_020333816.1).
- 4 H+ + IscU with bound [4Fe-4S] cluster -> [4Fe-4S] iron-sulfur cluster + IscU scaffold protein in the cytosol. ISC [4Fe-4S] Transfer, encoded by WP_020333815.1 or (WP_014230930.1 and WP_014230931.1) or (WP_020333815.1 and WP_020333816.1).
- [4Fe-4S] iron-sulfur cluster + 2 S-Adenosyl-L-methionine + H+ + NAD+ + Octanoate (protein bound) -> [2Fe-2S] iron-sulfur cluster + 2 5'-Deoxyadenosine + 2 Fe2+ + Lipoate (protein bound) + 2 L-Methionine + NADH in the cytosol. Lipoate synthase, encoded by WP_014231042.1.
- [2Fe-2S] iron-sulfur cluster + S-Adenosyl-L-methionine + Dethiobiotin -> [2Fe-1S] desulfurated iron-sulfur cluster + Biotin + 5'-Deoxyadenosine + H+ + L-Methionine in the cytosol. Biotin synthase, encoded by WP_014231463.1.
- [2Fe-1S] desulfurated iron-sulfur cluster + ATP + H2O + SufBCD scaffold complex + SufSE with bound sulfur -> ADP + 5 H+ + Phosphate + SufBCD with bound [2Fe-2S] cluster + SufSE sulfur acceptor complex in the cytosol. SUF [2Fe-2S] regeneration, encoded by WP_020334306.1 or (WP_020334304.1 and WP_020334306.1).
- 4 H+ + SufBCD with bound [2Fe-2S] cluster -> [2Fe-2S] iron-sulfur cluster + SufBCD scaffold complex in the cytosol. SUF [2Fe-2S] Transfer, no gene assigned.
- L-Cysteine + SufSE sulfur acceptor complex -> L-Alanine + SufSE with bound sulfur in the cytosol. SUF Cysteine desulfuration, encoded by WP_020334306.1 or (WP_020334304.1 and WP_020334306.1).
- Dethiobiotin + 2 Sulfur <-> Biotin + Hydrogen sulfide in the cytosol. Biotin synthase (EC 2.8.1.6), no gene assigned.
- 5'-Deoxyadenosine + H2O -> 5'-deoxyribose + Adenine in the cytosol. 5'-deoxyadenosine nuclosidase, encoded by WP_014230819.1.
- Fe2+ + Protoporphyrin -> 2 H+ + Protoheme in the cytosol. Ferrochelatase (EC 4.99.1.1), encoded by WP_020333364.1.
- Fe2+ + Sirohydrochlorin -> 3 H+ + Siroheme in the cytosol. Sirohydrochlorin ferrochelatase (EC 4.99.1.4), encoded by WP_020334837.1 or WP_020335811.1.
- 4 H+ + IscU with bound [2Fe-2S] cluster -> [2Fe-2S] iron-sulfur cluster + IscU scaffold protein in the cytosol. ISC [2Fe-2S] Transfer, encoded by WP_020333815.1 or (WP_014230930.1 and WP_014230931.1) or (WP_020333815.1 and WP_020333816.1).
- IscS with bound sulfur + MoaD Protein with bound AMP + NADH -> AMP + IscS sulfur acceptor protein + MoaD Protein with thiocarboxylate + NAD+ in the cytosol. MoaD sulfuration (nadh, assumed), encoded by WP_020333816.1 or (WP_014230929.1 and WP_020335669.1).
- Cyclic pyranopterin monophosphate + Cu2+ + 2 MoaD Protein with thiocarboxylate -> 5 H+ + 2 MoaD Protein with carboxylate + Molybdopterin in the cytosol. Molybdopterin synthase, encoded by WP_020335667.1 and WP_020335669.1.
- ATP + H+ + MoaD Protein with carboxylate -> MoaD Protein with bound AMP + Diphosphate in the cytosol. Molybdopterin synthase sulfurylase, encoded by WP_014232810.1 or WP_020334182.1.
- ATP + H+ + Molybdopterin -> Adenylated molybdopterin + Diphosphate in the cytosol. Molybdopterin adenylyltransferase (EC 2.7.7.75), encoded by WP_014232531.1.
- Molybdenum cofactor + Adenylated molybdopterin -> AMP + Bis-molybdenum cofactor + Cu2+ in the cytosol. Bis-molybdenum cofactor synthase, encoded by WP_020334183.1.
- Bis-molybdenum cofactor + GTP + H+ -> Bis-molybdopterin mono-guanine dinucleotide + Diphosphate in the cytosol. Bis-molybdopterin guanine dinucleotide synthase (single GDP), encoded by WP_020333260.1 or WP_020333264.1.
- Bis-molybdopterin mono-guanine dinucleotide + GTP + H+ -> Bis-molybdopterin guanine dinucleotide + Diphosphate in the cytosol. Bis-molybdopterin guanine dinucleotide synthase, encoded by WP_020333260.1 or WP_020333264.1.
- 2 H+ + Molybdate + Adenylated molybdopterin -> AMP + Cu2+ + H2O + Molybdenum cofactor in the cytosol. Molybdenum cofactor synthase, encoded by WP_020334183.1.
- ATP + L-Cysteine + L-Glutamate -> ADP + Gamma-L-Glutamyl-L-cysteine + H+ + Phosphate in the cytosol. Gamma-glutamylcysteine synthetase (EC 6.3.2.2), encoded by WP_020333954.1.
- ATP + Gamma-L-Glutamyl-L-cysteine + Glycine -> ADP + Reduced glutathione + H+ + Phosphate in the cytosol. Glutathione synthetase (EC 6.3.2.3), encoded by WP_020333997.1.
- Formaldehyde + Reduced glutathione <-> Hydroxymethylglutathione in the cytosol. Formaldehyde glutathione ligase (spontaneous) (EC 4.4.1.22), spontaneous (no gene).
- Hydroxymethylglutathione + NAD+ <-> S-Formylglutathione + H+ + NADH in the cytosol. Formaldehyde dehydrogenase (EC 1.1.1, 1.1.1.284), encoded by WP_020335086.1 or WP_020336063.1.
- S-Formylglutathione + H2O -> Formate + Reduced glutathione + H+ in the cytosol. S-Formylglutathione hydralase (EC 3.1.2.12), encoded by WP_020335085.1.
- Oxidized glutathione + H+ + NADPH <-> 2 Reduced glutathione + NADP+ in the cytosol. Glutathione oxidoreductase (EC 1.8.1.7), encoded by WP_020336250.1.
- ATP + L-Glutamate + TRNA (Glu) -> AMP + L-Glutamyl-tRNA(Glu) + Diphosphate in the cytosol. Glutamyl-tRNA synthetase (EC 6.1.1.24), encoded by WP_020333333.1 or WP_020333935.1.
- L-Glutamyl-tRNA(Glu) + H+ + NADPH -> L-Glutamate 1-semialdehyde + NADP+ + TRNA (Glu) in the cytosol. Glutamyl-tRNA reductase (EC 1.2.1.70), encoded by WP_020333322.1.
- L-Glutamate 1-semialdehyde <-> 5-Amino-4-oxopentanoate in the cytosol. Glutamate-1-semialdehyde aminotransferase (EC 5.4.3.8), encoded by WP_014232904.1.
- 2 5-Amino-4-oxopentanoate -> H+ + 2 H2O + Porphobilinogen in the cytosol. Porphobilinogen synthase (EC 4.2.1.24), encoded by WP_031779279.1.
- H2O + 4 Porphobilinogen -> Hydroxymethylbilane + 4 Ammonium in the cytosol. Hydroxymethylbilane synthase (EC 4.3.1.8), encoded by WP_020334065.1.
- Hydroxymethylbilane -> H2O + Uroporphyrinogen III in the cytosol. Uroporphyrinogen-III synthase (EC 4.2.1.75), encoded by WP_014233341.1.
- 2 S-Adenosyl-L-methionine + Uroporphyrinogen III -> 2 S-Adenosyl-L-homocysteine + Dihydrosirohydrochlorin + H+ in the cytosol. Uroporphyrinogen methyltransferase (EC 2.1.1.107), encoded by WP_014233342.1 or WP_020334837.1 or WP_020335811.1.
- Dihydrosirohydrochlorin + NAD+ -> H+ + NADH + Sirohydrochlorin in the cytosol. Sirohydrochlorin dehydrogenase (NAD) (EC 1.3.1.76), encoded by WP_020334837.1 or WP_020335811.1.
- 4 H+ + Uroporphyrinogen III -> 4 CO2 + Coproporphyrinogen III in the cytosol. Uroporphyrinogen decarboxylase (uroporphyrinogen III) (EC 4.1.1.37), encoded by WP_020334704.1.
- Coproporphyrinogen III + 2 H+ + O2 -> 2 CO2 + 2 H2O + Protoporphyrinogen IX in the cytosol. Coproporphyrinogen oxidase (O2 required) (EC 1.3.3.3), encoded by WP_020333539.1.
- 1.5 O2 + Protoporphyrinogen IX -> 3 H2O + Protoporphyrin in the cytosol. Protoporphyrinogen oxidase (aerobic) (EC 1.3.3.4), encoded by WP_020333323.1 or WP_020333588.1.
- 3 Fumarate + Protoporphyrinogen IX -> Protoporphyrin + 3 Succinate in the cytosol. Protoporphyrinogen oxidase (anaerobic) (EC 1.3.3.4), encoded by WP_020333588.1.
- 2 S-Adenosyl-L-methionine + Coproporphyrinogen III -> 2 CO2 + 2 5'-Deoxyadenosine + 2 L-Methionine + Protoporphyrinogen IX in the cytosol. Oxygen Independent coproporphyrinogen-III oxidase (EC 1.3.99.22), encoded by WP_020336290.1 or WP_024372823.1.
- L-Glutamate + 2-Oxo-3-hydroxy-4-phosphobutanoate <-> 2-Oxoglutarate + O-Phospho-4-hydroxy-L-threonine in the cytosol. O-Phospho-4-hydroxy-L-threonine:2-oxoglutarate aminotransferase (EC 2.6.1.52), encoded by WP_031779177.1.
- 2-Oxoglutarate + H+ + Isochorismate -> 2-succinyl-5-enolpyruvyl-6-hydroxy-3-cyclohexene-1-carboxylate + CO2 in the cytosol. 2-succinyl-5-enolpyruvyl-6-hydroxy-3-cyclohexene-1-carboxylate synthase (EC 2.2.1.9), encoded by WP_020336152.1.
- 2-succinyl-5-enolpyruvyl-6-hydroxy-3-cyclohexene-1-carboxylate -> 2-Succinyl-6-hydroxy-2,4-cyclohexadiene-1-carboxylate + Pyruvate in the cytosol. 2-succinyl-6-hydroxy-2,4-cyclohexadiene 1-carboxylate synthase (EC 4.2.99.20), encoded by WP_024372723.1.
- H2O + O-Phospho-4-hydroxy-L-threonine -> 4-Hydroxy-L-threonine + Phosphate in the cytosol. 4-Hydroxy-L-threonine synthase (EC 4.2.3.1), encoded by WP_020335912.1.
- 4-Hydroxy-L-threonine + ATP -> ADP + H+ + O-Phospho-4-hydroxy-L-threonine in the cytosol. 4-Hydroxy-L-threonine kinase (EC 2.7.1), encoded by WP_020335911.1.
- 5-amino-1-(5-phospho-D-ribosyl)imidazole + H2O -> 4-Amino-2-methyl-5-phosphomethylpyrimidine + 2 Formate + 4 H+ in the cytosol. 4-amino-2-methyl-5-phosphomethylpyrimidine synthetase, encoded by WP_020333407.1.
- 4-Amino-2-methyl-5-phosphomethylpyrimidine + ATP -> 2-Methyl-4-amino-5-hydroxymethylpyrimidine diphosphate + ADP in the cytosol. Phosphomethylpyrimidine kinase (EC 2.7.4.7), encoded by WP_020335114.1.
- 2-Methyl-4-amino-5-hydroxymethylpyrimidine diphosphate + H2O -> 4-Amino-2-methyl-5-phosphomethylpyrimidine + H+ + Phosphate in the cytosol. 2-Methyl-4-amino-5-hydroxymethylpyrimidine diphosphatase, encoded by WP_014231921.1.
- 5-amino-1-(5-phospho-D-ribosyl)imidazole + H2O + NAD+ -> 4-Amino-2-methyl-5-phosphomethylpyrimidine + 2 Formate + 3 H+ + NADH in the cytosol. 4-amino-2-methyl-5-phosphomethylpyrimidine synthetase, encoded by WP_020333407.1.
- L-Aspartate + H+ -> Beta-Alanine + CO2 in the cytosol. Aspartate 1-decarboxylase (EC 4.1.1.15), encoded by WP_020333004.1.
- Beta-Alanine + ATP + (R)-Pantoate -> AMP + H+ + (R)-Pantothenate + Diphosphate in the cytosol. Pantothenate synthase (EC 6.3.2.1), encoded by WP_020333938.1.
- ATP + (R)-Pantothenate -> D-4'-Phosphopantothenate + ADP + H+ in the cytosol. Pantothenate kinase (EC 2.7.1.33), encoded by WP_020334016.1.
- D-4'-Phosphopantothenate + CTP + L-Cysteine -> N-((R)-4-Phosphopantothenoyl)-L-cysteine + CMP + H+ + Diphosphate in the cytosol. Phosphopantothenate-cysteine ligase (EC 6.3.2.5), encoded by WP_020335718.1.
- N-((R)-4-Phosphopantothenoyl)-L-cysteine + H+ -> CO2 + Pantetheine 4'-phosphate in the cytosol. Phosphopantothenoylcysteine decarboxylase (EC 4.1.1.36), encoded by WP_020335718.1.
- ATP + H+ + Pantetheine 4'-phosphate -> Dephospho-CoA + Diphosphate in the cytosol. Pantetheine-phosphate adenylyltransferase (EC 2.7.7.3), encoded by WP_020335722.1.
- ATP + Dephospho-CoA -> ADP + CoA + H+ in the cytosol. Dephospho-CoA kinase (EC 2.7.1.24), encoded by WP_020333951.1.
- L-Aspartate + Ubiquinone-8 -> H+ + Iminoaspartate + Ubiquinol-8 in the cytosol. L-aspartate oxidase, encoded by WP_014233002.1.
- L-Aspartate + Fumarate -> H+ + Iminoaspartate + Succinate in the cytosol. L-aspartate oxidase (EC 1.5.99), encoded by WP_014233002.1.
- L-Aspartate + O2 -> H+ + Hydrogen peroxide + Iminoaspartate in the cytosol. L-aspartate oxidase (EC 1.4.3.16), encoded by WP_014233002.1.
- L-Cysteine + Dethiobiotin -> L-Alanine + Biotin + 2 H+ in the cytosol. Biotin synthase (ala-L producing), encoded by WP_014231463.1.
- S-Adenosyl-L-methionine + Dethiobiotin + Sulfur -> Biotin + 5'-Deoxyadenosine + H+ + L-Methionine in the cytosol. Biotin synthase (EC 2.8.1.6), encoded by WP_014231463.1.
- ATP + Cobinamide + H+ <-> Adenosyl cobinamide + Inorganic triphosphate in the cytosol. Cobinamide adenyltransferase (EC 2.5.1.17), encoded by WP_014232502.1.
- ATP + Cob(I)alamin + H+ <-> Adenosylcobalamin + Inorganic triphosphate in the cytosol. Cob(I)alamin adenosyltransferase (EC 2.5.1.17), encoded by WP_014232502.1.
- ATP + Cobinamide + H2O -> Adenosyl cobinamide + Phosphate + Diphosphate in the cytosol. Cobinamide adenyltransferase, encoded by WP_014232502.1.
- ATP + Cob(I)alamin + H2O -> Adenosylcobalamin + Phosphate + Diphosphate in the cytosol. Cob(I)alamin adenosyltransferase (EC 2.5.1.17), encoded by WP_014232502.1.
- Chorismate -> 4-Hydroxybenzoate + Pyruvate in the cytosol. Chorismate pyruvate lyase (EC 4.1.3.40), encoded by WP_020334038.1.
- GTP + H2O -> Cyclic pyranopterin monophosphate + Diphosphate in the cytosol. Cyclic pyranopterin monophosphate synthase (EC 4.1.99.18), encoded by WP_014232530.1 and WP_014232532.1.
- D-Ribulose 5-phosphate -> 3,4-dihydroxy-2-butanone 4-phosphate + Formate + H+ in the cytosol. 3,4-Dihydroxy-2-butanone-4-phosphate synthase (EC 4.1.99.12), encoded by WP_014231011.1 or WP_014233750.1 or WP_020335545.1.
- 4-(1-D-Ribitylamino)-5-aminouracil + 3,4-dihydroxy-2-butanone 4-phosphate -> 6,7-Dimethyl-8-(1-D-ribityl)lumazine + 2 H2O + Phosphate in the cytosol. Riboflavin synthase (EC 2.5.1.78), encoded by WP_014231012.1 or WP_020333251.1.
- 2 6,7-Dimethyl-8-(1-D-ribityl)lumazine -> 4-(1-D-Ribitylamino)-5-aminouracil + Riboflavin in the cytosol. Riboflavin synthase (EC 2.5.1.9), encoded by WP_014231012.1 or WP_020333699.1.
- H+ + NADPH + Riboflavin -> NADP+ + Reduced riboflavin in the cytosol. Flavin reductase (EC 1.5.1.41), encoded by WP_020333378.1 or WP_020334601.1 or (WP_020334599.1 and WP_020334601.1).
- H+ + NADH + Riboflavin -> NAD+ + Reduced riboflavin in the cytosol. Flavin reductase (NAD) (EC 1.5.1.41), encoded by WP_020333378.1.
- ATP + Riboflavin -> ADP + FMN + H+ in the cytosol. Riboflavin kinase (EC 2.7.1.26), encoded by WP_020335201.1 or WP_020335928.1.
- ATP + FMN + H+ -> FAD + Diphosphate in the cytosol. FMN adenylyltransferase (EC 2.7.7.2), encoded by WP_020335928.1.
- FMN + H+ + NADH -> Reduced FMN + NAD+ in the cytosol. FMN reductase (EC 1.5.1.42), encoded by WP_014233684.1 or WP_020333378.1 or WP_020334193.1.
- FMN + H+ + NADPH -> Reduced FMN + NADP+ in the cytosol. FMN reductase (EC 1.5.1.39), encoded by WP_014233684.1 or WP_020333378.1 or WP_020334601.1 or (WP_020334599.1 and WP_020334601.1).
- D-Erythrose 4-phosphate + H2O + NAD+ <-> 4-Phospho-D-erythronate + 2 H+ + NADH in the cytosol. Erythrose 4-phosphate dehydrogenase (EC 1.2.1.72), encoded by WP_014232584.1 or WP_014233020.1 or WP_020334051.1.
- 4-Phospho-D-erythronate + NAD+ <-> H+ + NADH + 2-Oxo-3-hydroxy-4-phosphobutanoate in the cytosol. Erythronate 4-phosphate (4per) dehydrogenase (EC 1.1.1.290), encoded by WP_020334568.1.
- FAD + H+ + NADH -> FADH2 + NAD+ in the cytosol. FAD reductase (EC 1.5.1.45), encoded by WP_020333378.1.
- FAD + H+ + NADPH -> FADH2 + NADP+ in the cytosol. FAD reductase (EC 1.5.1.45), encoded by WP_020334601.1 or (WP_020334599.1 and WP_020334601.1).
- FADH2 + 2 Fe3+ -> FAD + 2 Fe2+ + 2 H+ in the cytosol. Fe(III) reduction, encoded by WP_020333378.1.
- ATP + GDP -> AMP + H+ + Guanosine 3',5'-bis(diphosphate) in the cytosol. GDP diphosphokinase (EC 2.7.6.5), encoded by WP_014230559.1 or WP_014232988.1.
- H2O + Guanosine 3',5'-bis(diphosphate) -> GDP + Diphosphate in the cytosol. Guanosine-3',5'-bis(diphosphate) 3'-diphosphatase (EC 3.1.7.2), encoded by WP_014230559.1.
- Reduced glutathione + H2O -> Cys-Gly + L-Glutamate in the periplasm. Glutathione hydralase (periplasmic) (EC 3.4.19, 3.4.19.13), encoded by WP_024372667.1.
- GTP + H2O -> 2-Amino-4-hydroxy-6-(erythro-1,2,3-trihydroxypropyl)dihydropteridine triphosphate + Formate + H+ in the cytosol. GTP cyclohydrolase I (EC 3.5.4.16), encoded by WP_014233818.1.
- 2-Amino-4-hydroxy-6-(erythro-1,2,3-trihydroxypropyl)dihydropteridine triphosphate + H2O -> Dihydroneopterin monophosphate + H+ + Diphosphate in the cytosol. Dihydroneopterin triphosphate pyrophosphatase (EC 3.6.1.67), encoded by WP_005381953.1 or WP_014230810.1 or WP_020333284.1 or WP_020333387.1.
- Dihydroneopterin monophosphate + H2O -> Dihydroneopterin + Phosphate in the cytosol. Dihydroneopterin monophosphate dephosphorylase (EC 3.6.1.-), encoded by WP_005381953.1 or WP_020333284.1 or WP_020333387.1.
- Dihydroneopterin <-> 6-hydroxymethyl dihydropterin + Glycolaldehyde in the cytosol. Dihydroneopterin aldolase reversible (EC 4.1.2.25), encoded by WP_014230757.1.
- 6-hydroxymethyl dihydropterin + ATP -> 6-hydroxymethyl-dihydropterin pyrophosphate + AMP + H+ in the cytosol. 6-hydroxymethyl-dihydropterin pyrophosphokinase (EC 2.7.6.3), encoded by WP_014232935.1 or WP_020335867.1.
- GTP + 3 H2O -> 2,5-Diamino-6-(ribosylamino)-4-(3H)-pyrimidinone 5'-phosphate + Formate + 2 H+ + Diphosphate in the cytosol. GTP cyclohydrolase II (25drapp) (EC 3.5.4.25), encoded by WP_020335545.1.
- 2,5-Diamino-6-(ribosylamino)-4-(3H)-pyrimidinone 5'-phosphate + H+ + H2O -> 5-Amino-6-(5'-phosphoribosylamino)uracil + Ammonium in the cytosol. Diaminohydroxyphosphoribosylaminopryrimidine deaminase (25drapp) (EC 3.5.4.26), encoded by WP_014234077.1 or WP_020333698.1.
- 5-Amino-6-(5'-phosphoribosylamino)uracil + H+ + NADPH -> 5-Amino-6-(5'-phosphoribitylamino)uracil + NADP+ in the cytosol. 5-amino-6-(5-phosphoribosylamino)uracil reductase (EC 1.1.1.193), encoded by WP_014234077.1 or WP_020333698.1.
- 5-Amino-6-(5'-phosphoribitylamino)uracil + H2O -> 4-(1-D-Ribitylamino)-5-aminouracil + Phosphate in the cytosol. Pyrimidine phosphatase (EC 3.1.3.-), no gene assigned.
- ATP + GTP -> AMP + Guanosine 3'-diphosphate 5'-triphosphate + H+ in the cytosol. GTP diphosphokinase (EC 2.7.6.5), encoded by WP_014232988.1.
- Guanosine 3'-diphosphate 5'-triphosphate + H2O -> GTP + Diphosphate in the cytosol. Guanosine 3'-diphosphate 5'-triphosphate 3'-diphosphatase (EC 3.1.7.2), encoded by WP_014230559.1.
- Guanosine 3'-diphosphate 5'-triphosphate + H2O -> H+ + Phosphate + Guanosine 3',5'-bis(diphosphate) in the cytosol. Guanosine-5'-triphosphate,3'-diphosphate diphosphatase (EC 3.6.1.40), encoded by WP_014230908.1 or WP_014233350.1.
- 4-Methyl-5-(2-hydroxyethyl)-thiazole + ATP -> 4-Methyl-5-(2-phosphoethyl)-thiazole + ADP + H+ in the cytosol. Hydroxyethylthiazole kinase (EC 2.7.1.50), encoded by WP_020335110.1.
- 4-Amino-5-hydroxymethyl-2-methylpyrimidine + ATP -> 4-Amino-2-methyl-5-phosphomethylpyrimidine + ADP + H+ in the cytosol. Hydroxymethylpyrimidine kinase (ATP) (EC 2.7.1.49), encoded by WP_020333481.1 or WP_020335114.1 or WP_024372734.1.
- Chorismate <-> Isochorismate in the cytosol. Isochorismate synthase (EC 5.4.4.2), encoded by WP_024372724.1 or WP_024372726.1.
- H2O + Isochorismate -> 2,3-Dihydro-2,3-dihydroxybenzoate + Pyruvate in the cytosol. Isochorismatase (EC 3.3.2.1), encoded by WP_020336120.1.
- 2,3-Dihydro-2,3-dihydroxybenzoate + NAD+ <-> 2,3-Dihydroxybenzoate + H+ + NADH in the cytosol. 2,3-dihydro-2,3-dihydroxybenzoate dehydrogenase (EC 1.3.1.28), encoded by WP_020336115.1.
- 2,3-Dihydroxybenzoate + ATP + H+ -> (2,3-Dihydroxybenzoyl)adenylate + Diphosphate in the cytosol. 2,3-dihydroxybenzoate adenylate synthase (EC 2.7.7.58), encoded by WP_024372725.1.
- 3 (2,3-Dihydroxybenzoyl)adenylate + 3 L-seryl-AMP -> 6 AMP + Enterochelin + 9 H+ in the cytosol. Enterochelin synthase, encoded by WP_020336123.1.
- 3 (2,3-Dihydroxybenzoyl)adenylate + 3 L-seryl-AMP -> 6 AMP + Enterochelin + 6 H+ in the cytosol. Enterochelin synthase, encoded by WP_020336123.1.
- H+ + Octanoyl-ACP (n-C8:0ACP) -> Acyl carrier protein + Octanoate (protein bound) in the cytosol. Lipoyl(octanoyl) transferase, encoded by WP_014231043.1.
- 3-Methyl-2-oxobutanoate + H2O + 5,10-Methylenetetrahydrofolate -> 2-Dehydropantoate + 5,6,7,8-Tetrahydrofolate in the cytosol. 3-methyl-2-oxobutanoate hydroxymethyltransferase (EC 2.1.2.11), encoded by WP_020333937.1.
- 2-Dehydropantoate + H+ + NADPH -> NADP+ + (R)-Pantoate in the cytosol. 2-dehydropantoate 2-reductase (EC 1.1.1.169), encoded by WP_020334303.1 or WP_020336240.1 or WP_020336380.1.
- H2O + NAD+ -> AMP + 2 H+ + NMN in the cytosol. NAD diphosphatase (EC 3.6.1.9), encoded by WP_020333353.1 or WP_020334705.1.
- ATP + NAD+ -> ADP + H+ + NADP+ in the cytosol. NAD kinase (EC 2.7.1.23), encoded by WP_014230981.1.
- ATP + Deamino-NAD+ + Ammonium -> AMP + H+ + NAD+ + Diphosphate in the cytosol. NAD synthase (nh3) (EC 6.3.1.5), encoded by WP_020333748.1 or WP_020335374.1.
- H2O + NMN -> Phosphate + N Ribosylnicotinamide C11H15N2O5 in the extracellular space. Nmn hydrolysis (EC 3.1.3.5), encoded by WP_014232353.1 or WP_020334599.1.
- H2O + Nicotinamide -> Nicotinate + Ammonium in the cytosol. Nicotinamidase (EC 3.5.1.19), encoded by WP_020334401.1.
- ATP + H2O + Nicotinate + 5-Phospho-alpha-D-ribose 1-diphosphate -> ADP + Nicotinate D-ribonucleotide + Phosphate + Diphosphate in the cytosol. Nicotinic acid mononucleotide pyrophosphorylase (EC 6.3.4.21), encoded by WP_024373014.1.
- ATP + H+ + Octanoate (n-C8:0) -> AMP + Octanoate (protein bound) + Diphosphate in the cytosol. Octanoate non-lipoylated apo domain ligase, encoded by WP_014232863.1.
- ATP + Pyridoxamine -> ADP + H+ + Pyridoxamine 5'-phosphate in the cytosol. Pyridoxamine kinase (EC 2.7.1.35), encoded by WP_020333481.1.
- ATP + H+ + L-Serine <-> Diphosphate + L-seryl-AMP in the cytosol. (L-seryl)adenylate synthase, encoded by WP_020336121.1.
- ATP + Thiamin -> ADP + H+ + Thiamin monophosphate in the cytosol. Thiamine kinase (EC 2.7.1.89), encoded by WP_020332842.1.
- S-Adenosyl-L-methionine + NADPH + L-Tyrosine -> P-Cresol + 5'-Deoxyadenosine + Dehydroglycine + H+ + L-Methionine + NADP+ in the cytosol. Tyrosine lyase (EC 4.1.99.19), encoded by WP_024372573.1.

Subsystem: Cofactor and Prosthetic Group Biosynthesis